Coenzyme A biosynthesis in Streptococcus rubneri

Class: Cofactor biosynthesis. Proteins placed by automatic annotation (unreviewed entries).

Sub-pathway: CoA from (R)-pantothenate
Step 1 of 5: pantothenate kinase (EC 2.7.1.33). Genes: coaA (E5S68_04325, A0A4Z1DZ64)
  (R)-pantothenate + ATP = (R)-4'-phosphopantothenate + ADP + H(+) [RHEA:16373]
Step 4 of 5: pantetheine-phosphate adenylyltransferase (EC 2.7.7.3). Genes: coaD (E5S68_00165, A0A4Z1DV45)
  (R)-4'-phosphopantetheine + ATP + H(+) = 3'-dephospho-CoA + diphosphate [RHEA:19801]
Step 5 of 5: dephospho-CoA kinase (EC 2.7.1.24). Genes: coaE (E5S68_05080, A0A4Z1DY84)
  3'-dephospho-CoA + ATP = ADP + CoA + H(+) [RHEA:18245]
